A KEGG organism pathway
Organism: Aerococcus viridans (Prokaryotes > Bacteria > Bacilli > Aerococcus)
The steps and any description are KEGG's general ones. This genome's genes are matched to them by orthology.

Reactions
* D-Glucose 1-phosphate => dTDP-glucose. dTTP + D-Glucose 1-phosphate <=> Diphosphate + dTDP-glucose (R02328, EC 2.7.7.24). Catalysed by glucose-1-phosphate thymidylyltransferase: AWM76_07210.
* dTDP-glucose => dTDP-4-oxo-6-deoxy-D-glucose. dTDP-glucose <=> dTDP-4-oxo-6-deoxy-D-glucose + H2O (R06513, EC 4.2.1.46). Catalysed by dTDP-glucose 4,6-dehydratase: AWM76_07200.

Compounds on the reference map, across all species
D-Glucose 1-phosphate; dTDP-glucose; dTDP-4-amino-4,6-dideoxy-D-glucose; Acarbose; dTDP-4-oxo-6-deoxy-D-glucose; Validamycin A; 2-epi-5-epi-Valiolone; 2-epi-5-epi-Valiolone 7-phosphate; 5-epi-Valiolone 7-phosphate; 5-epi-Valiolone; 2-Keto-5-epi-valiolone; Valienone; Valienone 7-phosphate; Salbostatin; Cetoniacytone A; Validoxylamine A; alpha-D-Sedoheptulopyranose 7-phosphate; Acarbose 7IV-phosphate; 5-epi-Valiolol 7-phosphate; 1-epi-Valienol 7-phosphate; 1,7-Diphospho-1-epi-valienol; NDP-1-epi-valienol 7-phosphate; dTDP-acarviose-7-phosphate; 1-epi-Valienol 1-phosphate; NDP-1-epi-valienol; Salbostatin 6'-phosphate; Validamine 7-phosphate; Validone 7-phosphate; Validoxylamine A 7'-phosphate; 2-Amino-5-epi-valiolone; 2-Aminovalienone; Cetoniacytone B; Validamycin B; Valienol 1-phosphate; GDP-valienol; Valienol 7-phosphate

The pathway described above: Acarbose and validamycin biosynthesis - Aerococcus viridans
KEGG pathway avs00525
Class: Metabolism > Biosynthesis of other secondary metabolites

Related pathways
* Pentose phosphate pathway; Amino sugar and nucleotide sugar metabolism
